Major pathway of rRNA processing in the nucleolus and cytosol

Organism: Xenopus tropicalis
Source: Reactome R-XTR-6791226; GO: rRNA processing (GO:0006364)

Inferred computationally, by protein orthology, from the curated human pathway; names of forms and residue numbers follow that pathway's proteins.

Parent pathway: rRNA processing in the nucleus and cytosol

References, PMID: 21956940, 22342225, 25346433, 11862453, 21318072, 12068309, 23412654, 12150911, 25877921, 23973377

Steps, following the curated links (steps without a link are placed after those that make their inputs):

(1) 32S pre-rRNA is nucleolytically processed at site 4 (4a) to yield 12S pre-rRNA and 28S rRNA
Equation: 32S pre-rRNA:Rix1:LAS1L:NOL9:SENP3 => 28S rRNA:12S pre-rRNA:Rix1:LAS1L:NOL9:SENP3:PeBoW
Compartment: nucleoplasm
Activated by: LAS1L | GNL3:EBNA1BP2:DDX21:PES1 | NOL9 | PeBoW complex
Where:
  32S pre-rRNA:Rix1:LAS1L:NOL9:SENP3 = complex of Rix1 complex, LAS1L, PeBoW complex, SENP3, Ghost homologue of 32S pre-rRNA, NOL9
  Rix1 complex = complex of PELP1, TEX10, WDR18
  PeBoW complex = complex of BOP1, PES1, WDR12
  28S rRNA:12S pre-rRNA:Rix1:LAS1L:NOL9:SENP3:PeBoW = complex of Ghost homologue of 12S pre-rRNA, Rix1 complex, Ghost homologue of 28S rRNA, LAS1L, SENP3, NOL9
  GNL3:EBNA1BP2:DDX21:PES1 = complex of GNL3, PES1, ebna1bp2, Ghost homologue of DDX21
References, PMID: 16043514, 17353269, 22190735, 16738141, 21063389, 19106111, 17189298
Next: step 2

(2) 12S pre-rRNA is nucleolytically processed to yield 5.8S rRNA
Equation: 28S rRNA:12S pre-rRNA:Rix1:LAS1L:NOL9:SENP3:PeBoW [nucleoplasm] => 60S ribosomal complex [cytosol]
Activated by: C1D [nucleoplasm] | ERI1 [nucleoplasm] | mphosph6 [nucleoplasm] | ISG20L2 [nucleoplasm] | exosc10 [nucleoplasm] | mtrex [nucleoplasm] | DIS3 [nucleoplasm]
Where:
  60S ribosomal complex = complex of RPL13, rpl26l1, RPL11, RPL34, Ghost homologue of RPL5, RPL17, RPL31, Ghost homologue of RPL39,RPL39L, RPL10, RPL37, RPL35A, Ghost homologue of RPL35, Ghost homologue of RPL27A, RPL7A, RPL21, RPL10A, RPL36A, RPL18A, RPL18, RPL14, RPL15, Ghost homologue of RPL41, RPL28, RPL3,RPL3L, Ghost homologue of 28S rRNA, RPL32, RPL13A, RPL24, RPL19, RPL36, Ghost homologue of 5S rRNA, RPLP0, RPL38, RPL6, RPL29, Ghost homologue of RPL9, RPL8, RPL22,RPL22L1, rps27a(77-128), RPL27, RPL23, Ghost homologue of RPL37A, RPL12, RPL23A, RPL30, RPLP1, RPL4, Ghost homologue of 5.8S rRNA, RPL7, RPLP2
  RPL3,RPL3L = any of RPL3, RPL3L
  RPL22,RPL22L1 = any of RPL22, rpl22l1
References, PMID: 18065403, 20531386, 17412707, 18438418

(3) 21S pre-rRNA is nucleolytically processed at site E (site2a) to yield 18SE pre-rRNA
Equation: 21S pre-rRNA:SSU processome => 18SE pre-rRNA:SSU processome
Compartment: nucleoplasm
Catalysed by: EXOSC10:C1D:MPHOSPH6:SKIV2L2:Exosome, 3'-5'-RNA exonuclease activity (active unit: exosc10) (EC 3.1.13)
Activated by: EXOSC5 | exosc10 | mtrex
Where:
  21S pre-rRNA:SSU processome = complex of SSU Processome, Ghost homologue of 21S pre-rRNA
  SSU Processome = complex of RPS7, RPS6, DCAF13, NOC4L, Ghost homologue of DDX47, UTPB complex, UTP14A, RPS14, FCF1, MPP10 complex, U3 snoRNP, BMS1:RCL1, DDX52, utp25, KRR1, NOP14, UTPC complex, UTP3, Ghost homologue of DDX49, UTPA complex, WDR46, utp11, UTP20, Ghost homologue of DHX37, Ghost homologue of RPS9, RPS2(2-293), Ghost homologue of NOL11, PDCD11, EMG1
  UTPB complex = complex of UTP18, WDR3, TBL3, UTP6, WDR36, PWP2
  MPP10 complex = complex of mphosph10, IMP3, IMP4
  U3 snoRNP = complex of Ghost homologue of SNU13, RRP9, Ghost homologue of U3 snoRNA, NOP58, FBL, NOP56
  BMS1:RCL1 = complex of BMS1, RCL1
  UTPC complex = complex of NOL6, Ghost homologue of RRP36, RRP7A
  UTPA complex = complex of utp4, WDR75, Ghost homologue of HEATR1, WDR43, UTP15
  18SE pre-rRNA:SSU processome = complex of SSU Processome, Ghost homologue of 18SE pre-rRNA
  EXOSC10:C1D:MPHOSPH6:SKIV2L2:Exosome = complex of EXOSC10:C1D:MPHOSPH6, mtrex, Exosome core complex
  EXOSC10:C1D:MPHOSPH6 = complex of mphosph6, C1D, exosc10
  Exosome core complex = complex of EXOSC1, EXOSC5, EXOSC7, EXOSC9, EXOSC4, EXOSC6, EXOSC8(2-276), EXOSC2, EXOSC3
References, PMID: 23439679, 23482395, 20805244

Participating genes (108): bms1, bop1, c1d, dcaf13, ddx52, dis3, ebna1bp2, emg1, eri1, exosc1, exosc10, exosc2, exosc3, exosc4, exosc5, exosc6, exosc7, exosc8, exosc9, fbl, fcf1, gnl3, imp3, imp4, isg20l2, krr1, las1l, mphosph10, mphosph6, mtrex, noc4l, nol6, nol9, nop14, nop56, nop58, pdcd11, pelp1, pes1, pwp2, rcl1, rpl10, rpl10a, rpl11, rpl12, rpl13, rpl13a, rpl14, rpl15, rpl17, rpl18, rpl18a, rpl19, rpl21, rpl22, rpl22l1, rpl23, rpl23a, rpl24, rpl26l1, rpl27, rpl28, rpl29, rpl3, rpl30, rpl31, rpl32, rpl34, rpl35a, rpl36, rpl36a, rpl37, rpl38, rpl3l, rpl4, rpl6, rpl7, rpl7a, rpl8, rplp0, rplp1, rplp2, rps14, rps2, rps27a, rps6, rps7, rrp7a, rrp9, senp3, tbl3, tex10, utp11, utp14a, utp15, utp18, utp20, utp25, utp3, utp4, utp6, wdr12, wdr18, wdr3, wdr36, wdr43, wdr46, wdr75